# Carbapenem biosynthesis - Brucella pseudogrignonensis
KEGG pathway ops00332
Organism: Brucella pseudogrignonensis (Prokaryotes > Bacteria > Alphaproteobacteria > Brucella)
The steps and any description are KEGG's general ones. This genome's genes are matched to them by orthology.
Class: Metabolism > Biosynthesis of other secondary metabolites

Carbapenems are broad-spectrum beta-lactam antibiotics, which are often considered as the antibiotics of last resort. A naturally occurring carbapenem, thienamycin, was first discovered in Streptomyces cattleya. This diagram shows how a simple carbapenem, carbapenem-3-carboxylate, is synthesized from malonyl-CoA and pyrroline-5-carboxylate. For structurally complex carbapenems, such as thienamycin, olivanic acid, epi-thienamycin and carbapenems of the OA-6129 group, uncertainty remains about the mechanism and timing for the inversion of the C-5 carbapenam bridgehead, the desaturation of the C-2/C-3 bond and the attachment of the C-2 and C-6 side chains.

[Reactions]
- L-Glutamate => L-Glutamyl 5-phosphate. ATP + L-Glutamate <=> ADP + L-Glutamyl 5-phosphate (R00239, EC 2.7.2.11). Catalysed by glutamate 5-kinase: A8A54_09400.
- L-Glutamyl 5-phosphate => L-Glutamate 5-semialdehyde. L-Glutamate 5-semialdehyde + Orthophosphate + NADP+ <=> L-Glutamyl 5-phosphate + NADPH + H+ (R03313, EC 1.2.1.41). Catalysed by glutamate-5-semialdehyde dehydrogenase: A8A54_09395.

[Compounds on the reference map, across all species]
CoA; L-Glutamate; Malonyl-CoA; L-Proline; Pantetheine; Pantetheine 4'-phosphate; L-Glutamate 5-semialdehyde; L-Glutamyl 5-phosphate; (S)-1-Pyrroline-5-carboxylate; Thienamycin; (5R)-Carbapen-2-em-3-carboxylate; Epithienamycin E; (2S,5S)-trans-Carboxymethylproline; (3S,5S)-Carbapenam-3-carboxylic acid; 8-Dehydroxythienamycin; Northienamycin; PS-5; OA-6129 B1; OA-6129 B2; N-Acetylthienamycin; Epithienamycin F; OA-6129 A; OA-6129 C; MM 4550; Deacetylepithienamycin F; C20818; C20819; 2,3-Dihydrothienamycin; C20821; C20822; C20823; (2R,3R,5R)-2-(S-Pantetheinyl)-carbapenam-3-carboxylate; (2R,3R,5S,6R)-6-(Methyl)-2-(S-pantetheinyl)-carbapenam-3-carboxylate; (2R,3R,5S,6R)-6-(Ethyl)-2-(S-pantetheinyl)-carbapenam-3-carboxylate; 6-Desethyl-OA-6129 A; C23073

[Related pathways]
- Arginine and proline metabolism
